Clusters of the STRING functional association network
Organism: Caballeronia sordidicola

Oxidoreductase NAD-binding domain , and Cytochrome P450: DFH23_01847; hmp; GCA_000729995_01869; GCA_000729995_02697; DFH23_07500; DFH23_06395; GCA_000729995_06876; GCA_000729995_06877; GCA_000729995_06892; DFH23_00191; DFH23_10682; GCA_000729995_08477; GCA_000729995_08690; DFH23_05246; DFH23_05205; DFH23_04903
Oxygen carrier activity, and Reductase C-terminal: hmp; GCA_000729995_02697; DFH23_10682; GCA_000729995_08477; GCA_000729995_08690; DFH23_05246
Mixed, incl. Cytochrome P450, and Ketosteroid monooxygenase activity: DFH23_01847; GCA_000729995_01869; GCA_000729995_06876; GCA_000729995_06877; DFH23_00191; DFH23_05205
Catalytic LigB subunit of aromatic ring-opening dioxygenase, and Rieske [2Fe-2S] domain: GCA_000729995_02535; GCA_000729995_02536; GCA_000729995_08903; GCA_000729995_08908; GCA_000729995_08910; GCA_000729995_08913
Mixed, incl. Methane/Phenol/Toluene Hydroxylase, and Metallochaperone activity: DFH23_02425; DFH23_02424; DFH23_02423; DFH23_02422; DFH23_02421; DFH23_02420
Phenylacetate catabolic process, and Thioesterase superfamily: DFH23_04669; GCA_000729995_03729; DFH23_08000; DFH23_00244; DFH23_00245; DFH23_00246; DFH23_00247; DFH23_00248; DFH23_03294; GCA_000729995_06536; DFH23_00456; DFH23_00457; DFH23_00459; DFH23_04898; GCA_000729995_08881
Phenylacetate catabolic process, and Oxidoreductase FAD-binding domain: DFH23_00244; DFH23_00245; DFH23_00246; DFH23_00247; DFH23_00248; DFH23_00456; DFH23_00457; DFH23_00459; DFH23_04898; GCA_000729995_08881
Phenylacetic acid catabolic protein, and Metallochaperone activity: DFH23_00244; DFH23_00245; DFH23_00246; DFH23_00247; DFH23_00248
Oxidoreductase activity, acting on paired donors, with incorporation or reduction of molecular oxygen, NAD(P)H as one donor, and incorporation of two atoms of oxygen into one donor, and SnoaL-like domain: DFH23_00189; DFH23_00188; DFH23_00187; DFH23_00186; DFH23_00184
Mixed, incl. Ring hydroxylating alpha subunit (catalytic domain), and Sarcosine oxidase activity: DFH23_01625; DFH23_04723; DFH23_04722; DFH23_04721; DFH23_04720; DFH23_04719; DFH23_04718; DFH23_04717; DFH23_04716; DFH23_04714; DFH23_04696; DFH23_04695; DFH23_04694; DFH23_04693; DFH23_04690; DFH23_04688; DFH23_04831; GCA_000729995_03255; DFH23_06221; DFH23_09306; DFH23_07220; DFH23_04640
Mixed, incl. Sarcosine oxidase activity, and Choline catabolic process: DFH23_01625; DFH23_04723; DFH23_04722; DFH23_04721; DFH23_04720; DFH23_04719; DFH23_04718; DFH23_04717; DFH23_04716; DFH23_04696; DFH23_04695; DFH23_04694; DFH23_04693; GCA_000729995_03255; DFH23_07220
Mixed, incl. Choline catabolic process, and Electron transfer flavoprotein domain: DFH23_04723; DFH23_04722; DFH23_04721; DFH23_04720; DFH23_04719; DFH23_04718; DFH23_04717
Sarcosine oxidase activity, and Ring hydroxylating alpha subunit (catalytic domain): DFH23_04696; DFH23_04695; DFH23_04694; DFH23_04693; DFH23_07220
Mixed, incl. Elongation factor G, domain IV, and Ribosomal large subunit assembly: DFH23_01484; rplT; rplE; rpsB; frr
Mixed, incl. Nitrate metabolic process, and Prosthetic group metabolic process: DFH23_01778; DFH23_01777; DFH23_01776; DFH23_03752; GCA_000729995_02201; DFH23_02235; moaC; DFH23_01065; DFH23_00982; GCA_000729995_05548; GCA_000729995_05549; DFH23_06424; GCA_000729995_05551; GCA_000729995_05552; GCA_000729995_05553; GCA_000729995_05554; GCA_000729995_05555; GCA_000729995_05556; GCA_000729995_05557; GCA_000729995_06816; GCA_000729995_06817; GCA_000729995_06818; GCA_000729995_06819; GCA_000729995_06820; GCA_000729995_06821; GCA_000729995_06822; GCA_000729995_06823; GCA_000729995_06825; moaA; mobA; DFH23_01112; DFH23_06886; DFH23_06885; DFH23_06884; GCA_000729995_08662; GCA_000729995_08663; GCA_000729995_08664; GCA_000729995_08665; GCA_000729995_08666; GCA_000729995_08667
Mixed, incl. Nitrate metabolic process, and Prosthetic group metabolic process: DFH23_01778; DFH23_01777; DFH23_01776; DFH23_03752; moaC; DFH23_01065; DFH23_00982; GCA_000729995_05548; GCA_000729995_05549; DFH23_06424; GCA_000729995_05551; GCA_000729995_05552; GCA_000729995_05553; GCA_000729995_05554; GCA_000729995_05555; GCA_000729995_05556; GCA_000729995_05557; GCA_000729995_06818; GCA_000729995_06819; GCA_000729995_06820; GCA_000729995_06821; GCA_000729995_06822; GCA_000729995_06823; moaA; mobA; DFH23_01112; DFH23_06886; DFH23_06885; DFH23_06884; GCA_000729995_08662; GCA_000729995_08663; GCA_000729995_08664; GCA_000729995_08665; GCA_000729995_08667
Nitrate metabolic process, and Nitrate transmembrane transporter activity: DFH23_03752; GCA_000729995_05548; GCA_000729995_05549; GCA_000729995_05551; GCA_000729995_05552; GCA_000729995_05553; GCA_000729995_05554; GCA_000729995_05555; GCA_000729995_05556; GCA_000729995_05557; GCA_000729995_06818; GCA_000729995_06819; GCA_000729995_06820; GCA_000729995_06821; GCA_000729995_06822; GCA_000729995_06823; DFH23_06886; DFH23_06885; DFH23_06884; GCA_000729995_08662; GCA_000729995_08663; GCA_000729995_08664; GCA_000729995_08665; GCA_000729995_08667
Nitrate metabolic process, and Nitrate transmembrane transporter activity: GCA_000729995_05552; GCA_000729995_05553; GCA_000729995_05554; GCA_000729995_05555; GCA_000729995_05556; GCA_000729995_05557; GCA_000729995_06818; GCA_000729995_06819; GCA_000729995_06820; GCA_000729995_06821; GCA_000729995_06822; GCA_000729995_06823; GCA_000729995_08662; GCA_000729995_08663; GCA_000729995_08664; GCA_000729995_08665; GCA_000729995_08667
Nitrate metabolic process, and Nitrate transmembrane transporter activity: GCA_000729995_05552; GCA_000729995_05553; GCA_000729995_05554; GCA_000729995_05555; GCA_000729995_05556; GCA_000729995_05557; GCA_000729995_08662; GCA_000729995_08663; GCA_000729995_08664; GCA_000729995_08665; GCA_000729995_08667
Nitrate metabolic process, and Respiratory nitrate reductase beta C-terminal: GCA_000729995_05552; GCA_000729995_05553; GCA_000729995_05554; GCA_000729995_05555; GCA_000729995_05556
Nitrate metabolic process, and Respiratory nitrate reductase beta C-terminal: GCA_000729995_08662; GCA_000729995_08663; GCA_000729995_08664; GCA_000729995_08665; GCA_000729995_08667
Nitrate metabolic process, and Respiratory nitrate reductase beta C-terminal: GCA_000729995_06818; GCA_000729995_06820; GCA_000729995_06821; GCA_000729995_06822; GCA_000729995_06823
Prosthetic group metabolic process: DFH23_01778; DFH23_01777; DFH23_01776; moaC; DFH23_01065; moaA
Mixed, incl. Quinone binding, and Alpha/beta hydrolase fold: DFH23_08573; GCA_000729995_00381; GCA_000729995_00382; DFH23_06509; DFH23_03659; DFH23_03710; DFH23_03789; DFH23_03823; GCA_000729995_01982; GCA_000729995_02003; GCA_000729995_02004; GCA_000729995_02018; DFH23_08198; GCA_000729995_02192; DFH23_02218; DFH23_02190; DFH23_02186; DFH23_03408; GCA_000729995_03809; GCA_000729995_03846; DFH23_07855; GCA_000729995_04193; GCA_000729995_04223; nuoA; nuoB; nuoC; nuoD; DFH23_01308; DFH23_01309; DFH23_01310; nuoH; nuoI; DFH23_01313; nuoK; DFH23_01316; nuoN; DFH23_00500; DFH23_01045; DFH23_00981; DFH23_00980; GCA_000729995_05292; DFH23_07501; GCA_000729995_05380; DFH23_06418; DFH23_01929; GCA_000729995_05886; DFH23_00112; DFH23_08822; DFH23_06318; DFH23_04265; DFH23_02925; DFH23_00005; GCA_000729995_09159
Initiation factor, and Ribosomal protein S5 domain 2-type fold: infB; infC; rpsK; rpsE; rpsG; infA
Mixed, incl. Quinone binding, and Alpha/beta hydrolase fold: DFH23_08573; DFH23_06509; DFH23_03659; DFH23_03710; DFH23_03789; DFH23_03823; GCA_000729995_01982; GCA_000729995_02003; GCA_000729995_02004; GCA_000729995_02018; DFH23_08198; GCA_000729995_02192; DFH23_02218; DFH23_02190; DFH23_02186; DFH23_03408; GCA_000729995_03846; DFH23_07855; GCA_000729995_04193; GCA_000729995_04223; nuoA; nuoB; nuoC; nuoD; DFH23_01308; DFH23_01309; DFH23_01310; nuoH; nuoI; DFH23_01313; nuoK; DFH23_01316; nuoN; DFH23_00500; DFH23_01045; DFH23_00981; DFH23_00980; GCA_000729995_05292; DFH23_06418; DFH23_01929; GCA_000729995_05886; DFH23_00112; DFH23_08822; DFH23_06318; DFH23_04265; DFH23_02925; DFH23_00005; GCA_000729995_09159
Mixed, incl. Quinone binding, and NmrA-like family: DFH23_08573; DFH23_06509; DFH23_03659; DFH23_03710; DFH23_03823; GCA_000729995_01982; GCA_000729995_02018; DFH23_08198; GCA_000729995_02192; DFH23_02218; DFH23_02190; DFH23_02186; DFH23_03408; DFH23_07855; GCA_000729995_04193; GCA_000729995_04223; nuoA; nuoB; nuoC; nuoD; DFH23_01308; DFH23_01309; DFH23_01310; nuoH; nuoI; DFH23_01313; nuoK; DFH23_01316; nuoN; DFH23_00500; DFH23_01045; DFH23_00981; DFH23_00980; GCA_000729995_05292; DFH23_06418; DFH23_01929; GCA_000729995_05886; DFH23_00112; DFH23_08822; DFH23_06318; DFH23_02925; GCA_000729995_09159
Mixed, incl. Quinone binding, and NmrA-like family: DFH23_08573; DFH23_06509; DFH23_03659; DFH23_03710; DFH23_03823; GCA_000729995_01982; GCA_000729995_02018; DFH23_08198; GCA_000729995_02192; DFH23_02190; DFH23_02186; DFH23_07855; GCA_000729995_04193; GCA_000729995_04223; nuoA; nuoB; nuoC; nuoD; DFH23_01308; DFH23_01309; DFH23_01310; nuoH; nuoI; DFH23_01313; nuoK; DFH23_01316; nuoN; DFH23_00500; DFH23_00981; DFH23_00980; GCA_000729995_05292; DFH23_06418; DFH23_01929; GCA_000729995_05886; DFH23_00112; DFH23_08822; DFH23_06318
Quinone binding, and NmrA-like family: DFH23_08573; DFH23_06509; DFH23_03659; DFH23_03823; GCA_000729995_01982; GCA_000729995_02018; DFH23_08198; GCA_000729995_02192; DFH23_02186; DFH23_07855; GCA_000729995_04193; nuoA; nuoB; nuoC; nuoD; DFH23_01308; DFH23_01309; DFH23_01310; nuoH; nuoI; DFH23_01313; nuoK; DFH23_01316; nuoN; DFH23_00981; DFH23_00980; GCA_000729995_05292; DFH23_01929; GCA_000729995_05886; DFH23_00112; DFH23_08822
Mixed, incl. Quinone, and Respiratory chain complex I: DFH23_08573; DFH23_06509; DFH23_03659; DFH23_03823; GCA_000729995_02018; DFH23_08198; GCA_000729995_04193; nuoA; nuoB; nuoC; nuoD; DFH23_01308; DFH23_01309; DFH23_01310; nuoH; nuoI; DFH23_01313; nuoK; DFH23_01316; nuoN; DFH23_00981; DFH23_00980; DFH23_01929; GCA_000729995_05886; DFH23_00112; DFH23_08822
Quinone, and Respiratory chain complex I: DFH23_06509; DFH23_03659; DFH23_03823; DFH23_08198; nuoA; nuoB; nuoC; nuoD; DFH23_01308; DFH23_01309; DFH23_01310; nuoH; nuoI; DFH23_01313; nuoK; DFH23_01316; nuoN; DFH23_00981; DFH23_00980; DFH23_00112
Quinone, and Respiratory chain complex I: nuoA; nuoB; nuoD; nuoH; DFH23_01313; nuoK; DFH23_01316; DFH23_00981; DFH23_00980
Respiratory chain complex I, and Quinone: DFH23_01308; DFH23_01309; DFH23_01310; nuoI; nuoN
Mixed, incl. Molybdopterin oxidoreductase, and Anaerobic electron transport chain: GCA_000729995_00350; fdhD; GCA_000729995_01659; DFH23_03117; DFH23_07370; DFH23_07697; DFH23_07698; GCA_000729995_04198; GCA_000729995_04199; GCA_000729995_04200; GCA_000729995_04201; GCA_000729995_04202; GCA_000729995_04203; DFH23_01315; DFH23_00979; DFH23_00978; DFH23_02339; DFH23_02338; DFH23_02337; DFH23_00467; DFH23_06883; GCA_000729995_07587
Mixed, incl. Molybdopterin oxidoreductase, and Proton-conducting membrane transporter: fdhD; DFH23_03117; DFH23_07370; GCA_000729995_04198; GCA_000729995_04199; GCA_000729995_04200; GCA_000729995_04201; GCA_000729995_04202; GCA_000729995_04203; DFH23_01315; DFH23_00979; DFH23_00978; DFH23_00467; DFH23_06883; GCA_000729995_07587
